Dimethylallyl diphosphate biosynthesis in Halorhodospira halochloris

Class: Isoprenoid biosynthesis. Proteins placed by automatic annotation (unreviewed entries).

Sub-pathway: dimethylallyl diphosphate from (2E)-4-hydroxy-3-methylbutenyl diphosphate
Step 1 of 1: 4-hydroxy-3-methylbut-2-enyl diphosphate reductase (EC 1.17.7.4). Genes: ispH (HH1059_06000, A0A0X8X910)
  dimethylallyl diphosphate + 2 oxidized [2Fe-2S]-[ferredoxin] + H2O = (2E)-4-hydroxy-3-methylbut-2-enyl diphosphate + 2 reduced [2Fe-2S]-[ferredoxin] + 2 H(+) [RHEA:24825]
  isopentenyl diphosphate + 2 oxidized [2Fe-2S]-[ferredoxin] + H2O = (2E)-4-hydroxy-3-methylbut-2-enyl diphosphate + 2 reduced [2Fe-2S]-[ferredoxin] + 2 H(+) [RHEA:24488]
